Aromatic amino acid biosynthesis in Polynucleobacter asymbioticus QLW-P1DMWA-1

Genome GCF_000016345.1 (Betaproteobacteria); 17 of 23 orthologous groups present.

- AroG1, 3-deoxy-D-arabino-heptulosonate 7-phosphate (DAHP) synthase (COG0722; EC 2.5.1.54): PNUC_RS09240 (WP_011903615.1, 374 aa)
- AroB, 3-dehydroquinate synthetase (COG0337; EC 4.2.3.4): PNUC_RS00495 (WP_174249833.1, 360 aa)
- AroQ, 3-dehydroquinate dehydratase (COG0757; EC 4.2.1.10): PNUC_RS01130 (WP_011902057.1, 149 aa)
- AroE, Shikimate 5-dehydrogenase (COG0169; EC 1.1.1.25): PNUC_RS01160 (WP_011902063.1, 301 aa)
- AroK, Shikimate kinase (COG0703; EC 2.7.1.71): PNUC_RS00500 (WP_071540178.1, 174 aa)
- AroA, 5-enolpyruvylshikimate-3-phosphate synthase (COG0128; EC 2.5.1.19): PNUC_RS02600 (WP_143070051.1, 439 aa)
- AroC, Chorismate synthase (COG0082; EC 4.2.3.5): PNUC_RS05100 (WP_011902818.1, 371 aa)
- PheA, Chorismate mutase (COG1605; EC 5.4.99.5): PNUC_RS02585 (WP_011902340.1, 359 aa)
- PheA2, Prephenate dehydratase (COG0077; EC 4.2.1.51): PNUC_RS02585 (WP_011902340.1, 359 aa)
- TyrA, Prephenate dehydrogenase (COG0287; EC 1.3.1.12): PNUC_RS02595 (WP_011902342.1, 293 aa)
- TrpE, Anthranilate/para-aminobenzoate synthases component I (COG0147): PNUC_RS00805 (WP_011901994.1, 501 aa), PNUC_RS03890 (WP_011902588.1, 607 aa)
- PabA, Anthranilate/para-aminobenzoate synthase component II (glutamine amidotransferase) (COG0512): PNUC_RS00800 (WP_011901993.1, 188 aa)
- TrpD, Anthranilate phosphoribosyltransferase glycosyltransferase domain (COG0547; EC 2.4.2.18): PNUC_RS00795 (WP_011901992.1, 341 aa), PNUC_RS05235 (WP_011902844.1, 302 aa)
- TrpF, Phosphoribosylanthranilate isomerase (COG0135; EC 5.3.1.24): PNUC_RS04020 (WP_011902614.1, 224 aa)
- TrpC, Indole-3-glycerol phosphate synthase (COG0134; EC 4.1.1.48): PNUC_RS00790 (WP_011901991.1, 267 aa)
- TrpA, Tryptophan synthase alpha chain (COG0159; EC 4.2.1.20): PNUC_RS04030 (WP_011902616.1, 265 aa)
- TrpB, Tryptophan synthase beta chain (COG0133; EC 4.2.1.20): PNUC_RS04025 (WP_011902615.1, 397 aa)
Not found in this genome: AroGA (COG2876), AroG2 (COG3200), AroD (COG0710), AroK2 (COG1685), AroH (COG4401), TrpB2 (COG1350)
